A KEGG organism pathway
Organism: Vreelandella titanicae (Prokaryotes > Bacteria > other Gammaproteobacteria > Vreelandella)
Derived from the reference map by orthology, which does not show that the pathway is active here.
Only part of this genome's gene assignments is listed here.

## Reactions
L-Tryptophan => L-Formylkynurenine. L-Tryptophan + Oxygen <=> L-Formylkynurenine (R00678, EC 1.13.11.11). Catalysed by tryptophan 2,3-dioxygenase: kynA (HZS52_18415).
L-Formylkynurenine => L-Kynurenine. L-Formylkynurenine + H2O <=> Formate + L-Kynurenine (R01959, EC 3.5.1.9). Catalysed by arylformamidase: HZS52_18425, HZS52_20765.
3-Hydroxy-L-kynurenine => 3-Hydroxyanthranilate. 3-Hydroxy-L-kynurenine + H2O <=> 3-Hydroxyanthranilate + L-Alanine (R02668, EC 3.7.1.3). Catalysed by kynureninase: kynU (HZS52_18420).
3-Hydroxyanthranilate => Cinnavalininate. 2 3-Hydroxyanthranilate + 4 Oxygen <=> Cinnavalininate + 2 Superoxide + 2 Hydrogen peroxide + 2 H+ (R02670, EC 1.11.1.21, 1.11.1.6). Catalysed by catalase: HZS52_22035; catalase-peroxidase: katG (HZS52_07385).
Indole-3-acetaldehyde => Indole-3-acetate. Indole-3-acetaldehyde + NAD+ + H2O <=> Indole-3-acetate + NADH + H+ (R02678, EC 1.2.1.3). Catalysed by aldehyde dehydrogenase (NAD+): HZS52_07955, HZS52_17900.
(Indol-3-yl)acetamide => Indole-3-acetate. (Indol-3-yl)acetamide + H2O <=> Indole-3-acetate + Ammonia (R03096, EC 3.5.1.4). Catalysed by amidase: HZS52_05455, HZS52_09815, HZS52_09825.
3-Indoleacetonitrile => Indole-3-acetate. 3-Indoleacetonitrile + 2 H2O <=> Indole-3-acetate + Ammonia (R03093, EC 3.5.5.1). Catalysed by nitrilase: HZS52_07260.
L-Formylkynurenine => Formylanthranilate. L-Formylkynurenine + H2O <=> Formylanthranilate + L-Alanine (R03936, EC 3.7.1.3). Catalysed by kynureninase: kynU.
Formylanthranilate => Anthranilate. Formylanthranilate + H2O <=> Formate + Anthranilate (R00988, EC 3.5.1.9). Catalysed by arylformamidase: HZS52_18425, HZS52_20765.
L-Kynurenine => Anthranilate. L-Kynurenine + H2O <=> Anthranilate + L-Alanine (R00987, EC 3.7.1.3). Catalysed by kynureninase: kynU.
3-Hydroxykynurenamine => 4,8-Dihydroxyquinoline. 3-Hydroxykynurenamine + Oxygen <=> 4,8-Dihydroxyquinoline + Ammonia + Hydrogen peroxide (R04907, EC 1.4.3.4). Catalysed by monoamine oxidase: HZS52_23655.
2-Oxoadipate => Glutaryl-CoA. 2-Oxoadipate + CoA + NAD+ <=> Glutaryl-CoA + CO2 + NADH + H+ (R01933, EC 1.2.1.-). Catalysed by dihydrolipoyl dehydrogenase: lpdA (HZS52_21960); 2-oxoglutarate dehydrogenase E2 component (dihydrolipoamide succinyltransferase): odhB (HZS52_21965).
Glutaryl-CoA => Crotonoyl-CoA. Glutaryl-CoA + Electron-transferring flavoprotein <=> Crotonoyl-CoA + Reduced electron-transferring flavoprotein + CO2 (R02488, EC 1.3.8.6). Catalysed by glutaryl-CoA dehydrogenase: HZS52_00440.
Crotonoyl-CoA => (S)-3-Hydroxybutanoyl-CoA. (S)-3-Hydroxybutanoyl-CoA <=> Crotonoyl-CoA + H2O (R03026, EC 4.2.1.17). Catalysed by 3-hydroxyacyl-CoA dehydrogenase / enoyl-CoA hydratase / 3-hydroxybutyryl-CoA epimerase / enoyl-CoA isomerase: fadB (HZS52_14200).
(S)-3-Hydroxybutanoyl-CoA => Acetoacetyl-CoA. (S)-3-Hydroxybutanoyl-CoA + NAD+ <=> Acetoacetyl-CoA + NADH + H+ (R01975, EC 1.1.1.35). Catalysed by 3-hydroxyacyl-CoA dehydrogenase / enoyl-CoA hydratase / 3-hydroxybutyryl-CoA epimerase / enoyl-CoA isomerase: fadB.
Acetoacetyl-CoA => Acetyl-CoA. 2 Acetyl-CoA <=> CoA + Acetoacetyl-CoA (R00238, EC 2.3.1.9). Catalysed by acetyl-CoA C-acetyltransferase: HZS52_02435, HZS52_14060, bktB (HZS52_14160), HZS52_17615.
5-Hydroxy-N-formylkynurenine => 5-Hydroxykynurenine. 5-Hydroxy-N-formylkynurenine + H2O <=> 5-Hydroxykynurenine + Formate (R04911, EC 3.5.1.9). Catalysed by arylformamidase: HZS52_18425, HZS52_20765.
5-Hydroxykynurenamine => 4,6-Dihydroxyquinoline. 5-Hydroxykynurenamine + H2O + Oxygen <=> 4,6-Dihydroxyquinoline + Ammonia + Hydrogen peroxide + H2O (R04908, EC 1.4.3.4). Catalysed by monoamine oxidase: HZS52_23655.
Serotonin => 5-Hydroxyindoleacetaldehyde. Serotonin + H2O + Oxygen <=> 5-Hydroxyindoleacetaldehyde + Ammonia + Hydrogen peroxide (R02908, EC 1.4.3.4). Catalysed by monoamine oxidase: HZS52_23655.
5-Hydroxyindoleacetaldehyde => 5-Hydroxyindoleacetate. 5-Hydroxyindoleacetaldehyde + NAD+ + H2O <=> 5-Hydroxyindoleacetate + H+ + NADH (R04903, EC 1.2.1.3). Catalysed by aldehyde dehydrogenase (NAD+): HZS52_07955, HZS52_17900.
Tryptamine => Indole-3-acetaldehyde. Tryptamine + H2O + Oxygen <=> Indole-3-acetaldehyde + Ammonia + Hydrogen peroxide (R02173, EC 1.4.3.4). Catalysed by monoamine oxidase: HZS52_23655.

This pathway is Tryptophan metabolism - Vreelandella titanicae.
KEGG pathway htt00380
Class: Metabolism > Amino acid metabolism
